Protein homeostasis > protein quality control > mitochondrial Hsp70 chaperone system > nucleotide exchange factor (MGE)
Spirodela polyrhiza, MapMan bin assignment (PLAZA 5.0)

Identifier: 19.1.3.3
Parent bin: Protein homeostasis > protein quality control > mitochondrial Hsp70 chaperone system

Genes assigned to this bin (2):
- Spipo6G0045900
- Spipo10G0028300
